Organism: Homo sapiens

Components:
- EIF4E1B (Eukaryotic translation initiation factor 4E type 1B, UniProt A6NMX2)
- EIF4G3 (Eukaryotic translation initiation factor 4 gamma 3, UniProt O43432)
- EIF4E (Eukaryotic translation initiation factor 4E, UniProt P06730)
- EIF4A1 (Eukaryotic initiation factor 4A-I, UniProt P60842)
- EIF4G1 (Eukaryotic translation initiation factor 4 gamma 1, UniProt Q04637)
- EIF4EBP1 (Eukaryotic translation initiation factor 4E-binding protein 1, UniProt Q13541)
- EIF4EBP2 (Eukaryotic translation initiation factor 4E-binding protein 2, UniProt Q13542)
- EIF4A2 (Eukaryotic initiation factor 4A-II, UniProt Q14240)
- EIF4ENIF1 (Eukaryotic translation initiation factor 4E transporter, UniProt Q9NRA8)

hu.MAP: huMAP3_09957.1
Evidence: machine learning method evidence used in automatic assertion (ECO:0008004)

Complex: Predicted complex EIF4A1-EIF4A2-EIF4E-EIF4E1B and others
Complex Portal accession: CPX-16523